External stimuli response > temperature > sensing and signalling > transcriptional coactivator (HEMERA)
Medicago truncatula, MapMan bin assignment (PLAZA 5.0)

Identifier: 26.4.1.3
Parent bin: External stimuli response > temperature > sensing and signalling

Genes assigned to this bin (1):
- Medtr2g018740
